Lipid metabolism > glycerolipid biosynthesis > cardiolipin > cardiolipin deacylase
Capsicum annuum, MapMan bin assignment (PLAZA 5.0)

Identifier: 5.2.8.2
Parent bin: Lipid metabolism > glycerolipid biosynthesis > cardiolipin

Genes assigned to this bin (1):
- CAN.G541.46
